Organism: Hordeum vulgare

Inferred computationally, by protein orthology, from the curated rice pathway; names of forms and residue numbers follow that pathway's proteins.

Steps in order:

1. Arginine decarboxylase
Inputs: L-Arg
Outputs: CO2 + AGM
Takes place in: cytosol
Catalyst: arginine decarboxylase, arginine decarboxylase activity (EC 4.1.1.19)
Where:
  L-Arg = L-argininium(1+)
  AGM = agmatinium(2+)
  arginine decarboxylase = any of LOC123413577, LOC123426778
Leads to: step 2

2. Agmatine deiminase
Inputs: AGM + H2O
Outputs: NH3 + N-Carbamoylputrescine
Takes place in: cytosol
Catalyst: LOC123426958, agmatine deiminase activity (EC 3.5.3.12)
Leads to: step 3

3. N-carbamoylputrescine amidase
Inputs: N-Carbamoylputrescine + H2O
Outputs: Putrescine + CO2 + NH3
Takes place in: cytosol
Catalyst: LOC123399866, N-carbamoylputrescine amidase activity (EC 3.5.1.53)
Where:
  Putrescine = 1,4-butanediammonium
Leads on, in another pathway, to: Spermidine synthase

Participating genes (4): LOC123399866, LOC123413577, LOC123426778, LOC123426958

Name of the pathway: Putrescine biosynthesis II
Plant Reactome R-HVU-1119304; GO: obsolete putrescine biosynthetic process from arginine (GO:0033388)

Part of: Amine and polyamine biosynthesis